Pathway: Fc gamma R-mediated phagocytosis - Dipodomys spectabilis (banner-tailed kangaroo rat)
KEGG pathway dsp04666
Organism: Dipodomys spectabilis (banner-tailed kangaroo rat) (Eukaryotes > Animals > Mammals > Rodents)
Derived from the reference map by orthology, which does not show that the pathway is active here.
Class: Organismal Systems > Immune system

Interactions and regulation (reference wiring, genes placed by orthology):
* Ptprc activates Hck/Lyn by dephosphorylation.
* Hck/Lyn activates Fcgr1a, 122109328 [FCGR2A], Fcgr3a and Gab2 by phosphorylation.
* Gab2 binds Pik3cb group (Pik3cb, Pik3ca, Pik3cd, Pik3r2, Pik3r1, 122123339 [PIK3CA_B_D], 122108047 [PIK3R1_2_3]).
* Pik3cb group activates Plcg1 by binding.
* Pik3cb group indirectly activates the complex of Dnm2 + Bin1/Amph.
* Pik3cb group activates Phosphatidylinositol-3,4,5-trisphosphate.
* Phosphatidylinositol-3,4,5-trisphosphate binds Plcg1.
* Phosphatidylinositol-3,4,5-trisphosphate activates Pld1/Pld2 and Akt2/Akt1/Akt3.
* Phosphatidylinositol-3,4,5-trisphosphate indirectly activates Myo10.
* Akt2/Akt1/Akt3 activates Rps6kb2/Rps6kb1.
* Plcg1 activates D-myo-Inositol 1,4,5-trisphosphate and Diacylglycerol.
* Diacylglycerol activates Prkcd/Prkce.
* Prkcd/Prkce inhibits Marcks/Marcksl1 by phosphorylation.
* Prkcd/Prkce activates Raf1 and Pla2g6.
* Raf1 activates Map2k1 by phosphorylation.
* Map2k1 activates Mapk1/Mapk3 by phosphorylation.
* Mapk1/Mapk3 activates Pla2g4a group (Pla2g4a, Pla2g4e, Pla2g4f, Pla2g4d, Pla2g4c, 122114610 [PLA2G4]).
* Pla2g4a group activates Arachidonate.
* Pla2g6 activates Arachidonate.
* Pld1/Pld2 activates Sphk2/Sphk1.
* Pld1/Pld2 activates Phosphatidate.
* Phosphatidate activates Pip5k1a/Pip5k1c/Pip5k1b and Plpp1 group (Plpp1, Plpp2, Plpp3, 122122707 [PLPP1_2_3]).
* Plpp1 group activates Diacylglycerol.
* Pip5k1a/Pip5k1c/Pip5k1b activates 1-Phosphatidyl-D-myo-inositol 4,5-bisphosphate.
* 1-Phosphatidyl-D-myo-inositol 4,5-bisphosphate binds Gsn/Scin (indirect effect).
* 1-Phosphatidyl-D-myo-inositol 4,5-bisphosphate activates Was.
* Was activates Actr2 group (Actr2, Actr3b, Actr3, Arpc5, Arpc5l, Arpc4, Arpc3, Arpc1b, Arpc1a, Arpc2, 122115033 [ARPC2], 122124266 [ARPC2]).
* Sphk2/Sphk1 activates Sphingosine 1-phosphate.
* Fcgr3a binds Syk.
* Fcgr3a binds Crkl/Crk (indirect effect).
* Syk activates Pik3cb group and Plcg1 by phosphorylation.
* Syk indirectly activates Pld1/Pld2, Arf6 and Vav3/Vav2/Vav1.
* Arf6 activates Pld1/Pld2 and Pip5k1a/Pip5k1c/Pip5k1b.
* Vav3/Vav2/Vav1 activates Rac1/Rac2.
* Vav3/Vav2/Vav1 indirectly activates Cdc42/122119115 [CDC42].
* Cdc42/122119115 [CDC42] activates the complex of Was + Vasp.
* Rac1/Rac2 activates Pip5k1a/Pip5k1c/Pip5k1b and Pak1.
* Rac1/Rac2 indirectly activates Wasf1/Wasf2/Wasf3 and Arf6.
* Wasf1/Wasf2/Wasf3 activates Actr2 group.
* Pak1 activates Limk1/Limk2 by phosphorylation.
* Limk1/Limk2 inhibits Cfl1/Cfl2 by phosphorylation.
* Crkl/Crk activates Dock1 by binding.
* Dock1 activates Rac1/Rac2.
* 122109328 [FCGR2A] binds Syk.
* 122109328 [FCGR2A] binds Crkl/Crk (indirect effect).
* Fcgr1a binds Syk.
* Fcgr1a binds Crkl/Crk (indirect effect).
* 122109326 [FCGR2B] binds Inpp5d/Inppl1.
* Lat binds Pik3cb group.
* Calcium cation activates Prkca/Prkcb/Prkcg and Gsn/Scin.
* Prkca/Prkcb/Prkcg activates Pla2g6 and Ncf1.
* Asap2/Asap3/Asap1 activates Arf6.

Genes:
* Pip5k1a (122109212): phosphatidylinositol 4-phosphate 5-kinase type-1 alpha isoform X1 [K00889; EC 2.7.1.68]
* Pip5k1c (122119559): phosphatidylinositol 4-phosphate 5-kinase type-1 gamma isoform X1 [K00889; EC 2.7.1.68]
* Pip5k1b (122124655): phosphatidylinositol 4-phosphate 5-kinase type-1 beta isoform X1 [K00889; EC 2.7.1.68]
* Pik3cb (122095294): phosphatidylinositol 4,5-bisphosphate 3-kinase catalytic subunit beta isoform [K00922; EC 2.7.1.153]
* Pik3ca (122107232): phosphatidylinositol 4,5-bisphosphate 3-kinase catalytic subunit alpha isoform [K00922; EC 2.7.1.153]
* Pik3cd (122121501): phosphatidylinositol 4,5-bisphosphate 3-kinase catalytic subunit delta isoform isoform X1 [K00922; EC 2.7.1.153]
* 122123339: phosphatidylinositol 4,5-bisphosphate 3-kinase catalytic subunit delta isoform-like [K00922; EC 2.7.1.153]
* Plpp1 (122117126): phospholipid phosphatase 1 isoform X1 [K01080; EC 3.1.3.4, 3.1.3.113, 3.1.3.114, 3.1.3.115]
* 122122707: phospholipid phosphatase 3-like [K01080; EC 3.1.3.4, 3.1.3.113, 3.1.3.114, 3.1.3.115]
* Plpp2 (122122805): phospholipid phosphatase 2 isoform X1 [K01080; EC 3.1.3.4, 3.1.3.113, 3.1.3.114, 3.1.3.115]
* Plpp3 (122124500): phospholipid phosphatase 3 [K01080; EC 3.1.3.4, 3.1.3.113, 3.1.3.114, 3.1.3.115]
* Pld1 (122107290): phospholipase D1 isoform X1 [K01115; EC 3.1.4.4]
* Pld2 (122108633): phospholipase D2 [K01115; EC 3.1.4.4]
* Plcg1 (122120202): 1-phosphatidylinositol 4,5-bisphosphate phosphodiesterase gamma-1 [K01116; EC 3.1.4.11]
* Pik3r2 (122100872): LOW QUALITY PROTEIN: phosphatidylinositol 3-kinase regulatory subunit beta [K02649]
* 122108047: phosphoinositide-3-kinase regulatory subunit alpha/beta/delta [K02649]
* Pik3r1 (122117343): phosphatidylinositol 3-kinase regulatory subunit alpha isoform X1 [K02649]
* Prkca (122128350): protein kinase C alpha type [K02677; EC 2.7.11.13]
* Inpp5d (122107378): phosphatidylinositol 3,4,5-trisphosphate 5-phosphatase 1 isoform X1 [K03084; EC 3.1.3.86]
* Raf1 (122107826): RAF proto-oncogene serine/threonine-protein kinase isoform X1 [K04366; EC 2.7.11.1]
* Map2k1 (122114391): dual specificity mitogen-activated protein kinase kinase 1 isoform X1 [K04368; EC 2.7.12.2]
* Mapk1 (122095844): mitogen-activated protein kinase 1 [K04371; EC 2.7.11.24]
* Mapk3 (122096287): mitogen-activated protein kinase 3 [K04371; EC 2.7.11.24]
* Rac1 (122113510): ras-related C3 botulinum toxin substrate 1 isoform X1 [K04392]
* Cdc42 (122115178): cell division control protein 42 homolog [K04393]
* 122119115: cell division control protein 42 homolog [K04393]
* Pak1 (122115583): serine/threonine-protein kinase PAK 1 [K04409; EC 2.7.11.1]
* Crkl (122095902): crk-like protein [K04438]
* Crk (122102190): adapter molecule crk isoform X1 [K04438]
* Akt2 (122097416): RAC-beta serine/threonine-protein kinase [K04456; EC 2.7.11.1]
* Akt1 (122101263): RAC-alpha serine/threonine-protein kinase [K04456; EC 2.7.11.1]
* Akt3 (122126696): RAC-gamma serine/threonine-protein kinase isoform X1 [K04456; EC 2.7.11.1]
* Rps6kb2 (122105362): ribosomal protein S6 kinase beta-2 isoform X1 [K04688; EC 2.7.11.1]
* Rps6kb1 (122117335): ribosomal protein S6 kinase beta-1 isoform X1 [K04688; EC 2.7.11.1]
* Sphk2 (122125497): sphingosine kinase 2 [K04718; EC 2.7.1.91]
* Sphk1 (122128393): sphingosine kinase 1 isoform X1 [K04718; EC 2.7.1.91]
* Vav3 (122104889): guanine nucleotide exchange factor VAV3 isoform X1 [K05730]
* Vav2 (122108904): guanine nucleotide exchange factor VAV2 isoform X1 [K05730]
* Vav1 (122122780): proto-oncogene vav [K05730]
* Limk1 (122114821): LIM domain kinase 1 isoform X1 [K05743; EC 2.7.11.1]
* Limk2 (122095919): LIM domain kinase 2 isoform X1 [K05744; EC 2.7.11.1]
* Was (122098811): wiskott-Aldrich syndrome protein [K05747]
* Wasf2 (122115165): wiskott-Aldrich syndrome protein family member 2 [K05748]
* Wasf1 (122118547): wiskott-Aldrich syndrome protein family member 1 isoform X1 [K05753]
* Arpc5 (122103730): actin-related protein 2/3 complex subunit 5 [K05754]
* Arpc5l (122107112): actin-related protein 2/3 complex subunit 5-like protein isoform X1 [K05754]
* Arpc4 (122107833): actin-related protein 2/3 complex subunit 4 [K05755]
* Arpc3 (122098535): actin-related protein 2/3 complex subunit 3 [K05756]
* Arpc1b (122113650): actin-related protein 2/3 complex subunit 1B [K05757]
* Arpc1a (122113781): actin-related protein 2/3 complex subunit 1A [K05757]
* Arpc2 (122107398): actin-related protein 2/3 complex subunit 2 [K05758]
* 122115033: actin-related protein 2/3 complex subunit 2-like [K05758]
* 122124266: actin-related protein 2/3 complex subunit 2-like [K05758]
* Cfl1 (122105005): cofilin-1 [K05765]
* Cfl2 (122106514): cofilin-2 isoform X1 [K05765]
* Gsn (122107044): gelsolin isoform X1 [K05768]
* Scin (122121586): adseverin [K05768]
* Lyn (122121929): tyrosine-protein kinase Lyn isoform X1 [K05854; EC 2.7.10.2]
* Syk (122113605): tyrosine-protein kinase SYK isoform X1 [K05855; EC 2.7.10.2]
* Prkcd (122107987): protein kinase C delta type [K06068; EC 2.7.11.13]
* Wasf3 (122112858): wiskott-Aldrich syndrome protein family member 3 isoform X1 [K06083]
* Vasp (122125819): vasodilator-stimulated phosphoprotein isoform X1 [K06274]
* Fcgr3a (122109327): low affinity immunoglobulin gamma Fc region receptor III-A isoform X1 [K06463]
* 122109328: low affinity immunoglobulin gamma Fc region receptor III-like isoform X1 [K06472]
* Ptprc (122126782): receptor-type tyrosine-protein phosphatase C isoform X1 [K06478; EC 3.1.3.48]
* Fcgr1a (122109729): high affinity immunoglobulin gamma Fc receptor I isoform X1 [K06498]
* Lat (122096304): linker for activation of T-cells family member 1 [K07362]
* Rac2 (122119204): ras-related C3 botulinum toxin substrate 2 [K07860]
* Arf6 (122106461): ADP-ribosylation factor 6 [K07941]
* Ncf1 (122114842): neutrophil cytosol factor 1 isoform X1 [K08011]
* Gab2 (122116519): GRB2-associated-binding protein 2 isoform X1 [K08091]
* Hck (122120233): tyrosine-protein kinase HCK isoform X1 [K08893; EC 2.7.10.2]
* Asap2 (122108769): arf-GAP with SH3 domain, ANK repeat and PH domain-containing protein 2 isoform X1 [K12488]
* Asap3 (122115180): arf-GAP with SH3 domain, ANK repeat and PH domain-containing protein 3 [K12488]
* Asap1 (122125316): arf-GAP with SH3 domain, ANK repeat and PH domain-containing protein 1 isoform X1 [K12488]
* Myo10 (122120989): unconventional myosin-X isoform X1 [K12559]
* 122109326: low affinity immunoglobulin gamma Fc region receptor II-like isoform X1 [K12560]
* Marcks (122105535): myristoylated alanine-rich C-kinase substrate [K12561]
* Bin1 (122112380): myc box-dependent-interacting protein 1 isoform X1 [K12562]
* Amph (122120853): amphiphysin [K12562]
* Marcksl1 (122106234): MARCKS-related protein [K13536]
* Dock1 (122126811): dedicator of cytokinesis protein 1 [K13708]
* Inppl1 (122114607): phosphatidylinositol 3,4,5-trisphosphate 5-phosphatase 2 isoform X1 [K15909; EC 3.1.3.86]
* Pla2g4a (122103830): cytosolic phospholipase A2 [K16342; EC 3.1.1.4]
* Pla2g4e (122114427): cytosolic phospholipase A2 epsilon [K16342; EC 3.1.1.4]
* Pla2g4f (122114429): cytosolic phospholipase A2 zeta [K16342; EC 3.1.1.4]
* 122114610: LOW QUALITY PROTEIN: cytosolic phospholipase A2 beta-like [K16342; EC 3.1.1.4]
* Pla2g4d (122114616): cytosolic phospholipase A2 delta [K16342; EC 3.1.1.4]
* Pla2g4c (122125680): cytosolic phospholipase A2 gamma [K16342; EC 3.1.1.4]
* Pla2g6 (122119146): 85/88 kDa calcium-independent phospholipase A2 isoform X1 [K16343; EC 3.1.1.4]
* Actr2 (122117437): actin-related protein 2 [K17260]
* Prkce (122104544): protein kinase C epsilon type [K18050; EC 2.7.11.13]
* Actr3b (122105979): actin-related protein 3B isoform X1 [K18584]
* Actr3 (122112319): actin-related protein 3 [K18584]
* Prkcb (122116145): protein kinase C beta type isoform X1 [K19662; EC 2.7.11.13]
* Prkcg (122110671): protein kinase C gamma type isoform X1 [K19663; EC 2.7.11.13]
* Dnm2 (122119818): dynamin-2 isoform X1 [K23484; EC 3.6.5.5]
